Glycine cleavage in Candidatus Nitrosacidococcus tergens

Genome GCF_902810445.1 (Gammaproteobacteria); 5 of 5 orthologous groups present.

- GcvP1, Glycine cleavage system protein P (pyridoxal-binding), N-terminal domain (COG0403; EC 1.4.4.2): NSCAC_RS05465 (WP_197743837.1, 451 aa)
  N(6)-[(R)-lipoyl]-L-lysyl-[glycine-cleavage complex H protein] + glycine + H(+) = N(6)-[(R)-S(8)-aminomethyldihydrolipoyl]-L-lysyl-[glycine-cleavage complex H protein] + CO2
- GcvP2, Glycine cleavage system protein P (pyridoxal-binding), C-terminal domain (COG1003; EC 1.4.4.2): NSCAC_RS01225 (WP_197744627.1, 482 aa)
  N(6)-[(R)-lipoyl]-L-lysyl-[glycine-cleavage complex H protein] + glycine + H(+) = N(6)-[(R)-S(8)-aminomethyldihydrolipoyl]-L-lysyl-[glycine-cleavage complex H protein] + CO2
- GcvT, Glycine cleavage system protein T (aminomethyltransferase) (COG0404; EC 2.1.2.10): NSCAC_RS08645 (WP_197744395.1, 365 aa)
  N(6)-[(R)-S(8)-aminomethyldihydrolipoyl]-L-lysyl-[protein] + (6S)-5,6,7,8-tetrahydrofolate = N(6)-[(R)-dihydrolipoyl]-L-lysyl-[protein] + (6R)-5,10-methylene-5,6,7,8-tetrahydrofolate + NH4(+)
- GcvH, Glycine cleavage system protein H (lipoate-binding) (COG0509): NSCAC_RS05470 (WP_197743838.1, 131 aa)
- Lpd, Dihydrolipoyl dehydrogenase (COG1249; EC 1.8.1.4): NSCAC_RS02705 (WP_197744891.1, 471 aa), NSCAC_RS04830 (WP_197743733.1, 449 aa)
  N(6)-[(R)-dihydrolipoyl]-L-lysyl-[protein] + NAD(+) = N(6)-[(R)-lipoyl]-L-lysyl-[protein] + NADH + H(+)
